Carbohydrate metabolism > sucrose metabolism > biosynthesis > sucrose-phosphate synthase
Lolium perenne, MapMan bin assignment (PLAZA 5.0)

Identifier: 3.1.2.7
Parent bin: Carbohydrate metabolism > sucrose metabolism > biosynthesis

Genes assigned to this bin (5):
V3.Lp_chr3_0G470, V3.Lp_chr6_0G5636, V3.Lp_chr3_0G22498, V3.Lp_chr4_0G10768, V3.Lp_chr7_0.1G12078
